# Photosynthesis > photophosphorylation > chlororespiration > NADH dehydrogenase-like (NDH) complex > electron donor-binding subcomplex E > component NdhU

Organism: Solanum lycopersicum
Source: MapMan bin assignment (PLAZA 5.0)

Genes assigned to this bin (1):
- LOC101259949 (NAD(P)H-quinone oxidoreductase subunit U, chloroplastic)

Identifier: 1.1.8.1.5.3
Parent bin: Photosynthesis > photophosphorylation > chlororespiration > NADH dehydrogenase-like (NDH) complex > electron donor-binding subcomplex E
